Glyoxylate cycle in Saccharomonospora viridis DSM 43017

Class: Carbohydrate metabolism. Proteins placed by automatic annotation (unreviewed entries).

Sub-pathway: (S)-malate from isocitrate
Step 2 of 2: malate synthase (EC 2.3.3.9). Genes: Svir_28350 (C7MW47), Svir_09650 (C7MY74)
  glyoxylate + acetyl-CoA + H2O = (S)-malate + CoA + H(+) [RHEA:18181]
